Organism: Camarhynchus parvulus. Proteins placed by automatic annotation (unreviewed entries).

Other members. Genes: PTS (A0A8C3QBX5)

Pathway: tetrahydrobiopterin biosynthesis (cofactor biosynthesis) in Camarhynchus parvulus.
